730.26 (emmamglass/ProbioticsAndWomensHealth): Pentose and glucuronate interconversions
Organism: Pseudactinobacillus ducreyi
4 reactions and 4 genes.
The model file names no subsystems; reactions are grouped by the subsystem or pathway that their identifiers have in BiGG, VMH, KEGG or MetaCyc, so a group may be only a fragment of its pathway.
The model names genes by KEGG entries, such as hdu:HD_1857. These are probably homologs, not this organism's own genes.

- 3-keto-L-gulonate-6-phosphate + H+ -> L-Xylulose 5-phosphate + CO2 in the cytosol. 3-dehydro-L-gulonate-6-phosphate carboxy-lyase (EC 4.1.1.85), encoded by hdu:HD_1857.
- L-ribulose-5-phosphate <-> L-Xylulose 5-phosphate in the cytosol. Ribulose Phosphate 3 Epimerase (EC 5.-.-.-, 5.1.3.1, 5.1.3.22), encoded by hdu:HD_1864.
- UTP + Glucose-1-phosphate <-> PPi + UDP-glucose in the cytosol. GALU (EC 2.7.7.9), encoded by hdu:HD_1431.
- L-ribulose-5-phosphate <-> D-Xylulose5-phosphate in the cytosol. L-ribulose-5-phosphate 4-epimerase (EC 5.1.3.4), encoded by hdu:HD_1866.

Genes: hdu:HD_1857, hdu:HD_1864, hdu:HD_1431, hdu:HD_1866